Organism: Cytospora schulzeri. Proteins placed by automatic annotation (unreviewed entries).

Member: pyridoxal 5'-phosphate synthase (glutamine hydrolyzing) (EC 4.3.3.6). Genes: VMCG_06405 (A0A423W804)
  aldehydo-D-ribose 5-phosphate + D-glyceraldehyde 3-phosphate + L-glutamine = pyridoxal 5'-phosphate + L-glutamate + phosphate + 3 H2O + H(+) [RHEA:31507]

Pathway: pyridoxal 5'-phosphate biosynthesis (cofactor biosynthesis) in Cytospora schulzeri.
